Organism: Lolium perenne
Source: MapMan bin assignment (PLAZA 5.0)

Genes assigned to this bin (1):
- V3.Lp_chr2_0G3834

MapMan bin: Protein biosynthesis > ribosome biogenesis > ribosome assembly > ribosomal protein arginine N-methyltransferase (PRMT3)
Identifier: 17.1.4.1
Parent bin: Protein biosynthesis > ribosome biogenesis > ribosome assembly
